Organism: Halomonas beimenensis. Proteins placed by automatic annotation (unreviewed entries).

Sub-pathway: dTMP from thymine
Step 1 of 2: thymidine phosphorylase (EC 2.4.2.4); pyrimidine-nucleoside phosphorylase (EC 2.4.2.2). Genes: deoA2 (BEI_2611, A0A291P9Q5)
  thymidine + phosphate = 2-deoxy-alpha-D-ribose 1-phosphate + thymine [RHEA:16037]

Pathway: dTMP biosynthesis via salvage pathway (pyrimidine metabolism) in Halomonas beimenensis.
